Phospholipid metabolism in Halomonas elongata DSM 2581

Class: Lipid metabolism. Proteins placed by automatic annotation (unreviewed entries).

Member: acyl phosphate:glycerol-3-phosphate acyltransferase (EC 2.3.1.275). Genes: plsY (HELO_3475, E1V6Y0)
  an acyl phosphate + sn-glycerol 3-phosphate = a 1-acyl-sn-glycero-3-phosphate + phosphate [RHEA:34075]
Member: phosphate acyltransferase (EC 2.3.1.274). Genes: plsX (HELO_1996, E1V9P6)
  a fatty acyl-[ACP] + phosphate = an acyl phosphate + holo-[ACP] [RHEA:42292]
